Organism: Homo sapiens
Evidence: text mining, prediction, high-throughput screens or automatic expansion of pathway diagrams; not curated as such by hand

Text-mined or predicted regulation:
Transcription factors without a cited paper, each regulates transcription of [this gene product]: CEBPA, CTCF, ETS1, FOS, STAT1 [PAZAR, DoRothEA confidence D]; E2F4 [ReMap, DoRothEA confidence D]

Intercellular roles and location: intracellular

Target: LIPT2
Identifier: A6NK58
Protein name: Octanoyl-[acyl-carrier-protein]:protein N-octanoyltransferase LIPT2, mitochondrial